serotonin and melatonin biosynthesis

Organism: Cicer arietinum ICC4958
Source: Carietinum_icc4958Cyc enzyme list, placed on PMN pathways by enzyme name (computationally predicted pathway/genome database)

Reaction steps:
1. (6R)-L-erythro-5,6,7,8-tetrahydrobiopterin + L-tryptophan + dioxygen => 5-hydroxy-L-tryptophan + 4a-hydroxy-L-erythro-5,6,7,8-tetrahydrobiopterin (EC 1.14.16.4; TRYPTOPHAN-5-MONOOXYGENASE-RXN)
   no enzyme is linked to this step in the database
2. 5-hydroxy-L-tryptophan + H+ => serotonin + CO2 (EC 4.1.1.28; RXN3DJ-170)
   no enzyme is linked to this step in the database
3. acetyl-CoA + serotonin => H+ + coenzyme A + N-acetyl-serotonin (EC 2.3.1.87; RXN3DJ-35528)
   no enzyme is linked to this step in the database
4. S-adenosyl-L-methionine + N-acetyl-serotonin => H+ + S-adenosyl-L-homocysteine + melatonin (EC 2.1.1.4; ACETYLSEROTONIN-O-METHYLTRANSFERASE-RXN)
   enzyme: hydroxyindole O-methyltransferase, encoded by Ca_13715

Genes (1): Ca_13715

Identifier: PWY-6030
Pathway class: Hormone, Neurotransmitter, and Signaling Molecule Biosynthesis
Evidence in the reference record: computational

Summary (from the reference record of this pathway):
Background Serotonin and melatonin are both derived from the amino acid L-tryptophan. Serotonin is a monoamine neurotransmitter found in the CNS and gut. In the CNS, it is causally involved in the regulation of mood, sleep, appetite, memory and learning [PMID 16615082]. Modulation of serotonin at synapses is the modus operandi of several classes of antidepressants. Serotonin in the periphery is expressed in the enterochromaffin cells of the gastrointestinal tract and regulates gut motility. Released from the enterochromaffin cells, it is taken up by platelets and plays a role in primary homeostasis and cell mediated immune responses [PMID 19630576]. Circulating serotonin derived from peripheral tissues is primarily metabolized in the liver to 5-hydroxyindole acetate, which is excreted in the urine, see serotonin degradation. Melatonin is a hormone regulating a number of different physiological functions including sleep induction, circadian rhythm, oxidative stress and immune response [PMID 9674691]. It is synthesized nocturnally in the pineal gland [PMID 20478436]. About this Pathway The biosynthesis of serotonin and melatonin utilize some common reactions starting from L-tryptophan. Tryptophan hydroxylase catalyzes the rate-limiting step of serotonin biosynthesis, the oxidation of L-tryptophan to 5-hydroxy-L-tryptophan [PMID 12379098]. The reaction, which occurs in the presence of molecular oxygen, requires tetrahydrobiopterin as a cofactor. Aromatic L-amino-acid decarboxylase is a pyridoxal 5-phosphate (PLP)-dependent enzyme that catalyzes the decarboxylation of 5-hydroxy-L-tryptophan to the indoleamine serotonin [PMID 1540578]. Serotonin N-acetyltransferase catalyzes the N-acetylation of serotonin to N-acetylserotonin, the rate-limiting step in melatonin synthesis. It is this enzyme which controls the circadian rhythm of melatonin production by the pineal gland. In all vertebrates, enzyme activity is highest at night time and activity decreases very rapidly upon exposure to light [PMID 9238858]. Rhythms in the mammalian pineal gland are set by afferent information derived from the endogenous clock in the hypothalamic suprachiasmatic nucleus (SCN). Acetylserotonin O-methyltransferase is the last enzyme of the melatonin biosynthesis pathway, catalyzing the transfer of a methyl group from S-adenosyl-L-methionine onto N-acetyl-serotonin, to produce melatonin. Melatonin levels are under strong genetic influence and have heterogeneous expression among individuals [PMID 21517957]. Abnormal melatonin synthesis has been reported as a risk factor for a variety of medical conditions, such as diabetes and psychiatric disorders [PMID 18516223].
